One subsystem of EMBL GEMs Cyclobacterium lianum CGMCC 1 6102, a genome-scale metabolic model of Cyclobacterium lianum CGMCC 1 6102: 5 reactions and 10 genes.
The model file names no subsystems; reactions are grouped by the subsystem or pathway that their identifiers have in BiGG, VMH, KEGG or MetaCyc, so a group may be only a fragment of its pathway.

1. Glycerol-3-phosphate dehydrogenase (FAD), EC 1.1.99.5
   FAD + Glycerol 3-phosphate → Dihydroxyacetone phosphate + FADH2  (cytosol)
   Genes: WP_073091816.1

2. Isobutyryl-CoA mutase, EC 5.4.99.13
   Butanoyl-CoA ⇌ Isobutyryl-CoA  (cytosol)

3. Inositol 2-dehydrogenase, EC 1.1.1.18
   Myo-Inositol + NAD+ → H+ + NADH + 2-Inosose  (cytosol)
   Genes: WP_073093723.1 or WP_073093824.1 or WP_073097764.1 or WP_084096917.1

4. 3-oxoacid CoA-transferase (Succinyl-CoA: acetoacetate), EC 2.8.3.5
   Acetoacetate + Succinyl-CoA → Acetoacetyl-CoA + Succinate  (cytosol)
   Genes: WP_073094129.1 or WP_073094253.1 or (WP_073094129.1 and WP_073094253.1)

5. Fumarate reductase / succinate dehydrogenase (irreversible) (periplasmic, membrane potential dissipating)
   Menaquinone 8 [cytosol] + Succinate [cytosol] + 2 H+ [periplasm] → Fumarate [cytosol] + 2 H+ [cytosol] + Menaquinol 8 [cytosol]
   Genes: WP_073097037.1 and WP_073097038.1 and WP_073097039.1

Genes: WP_073097037.1, WP_073097038.1, WP_073097039.1, WP_073091816.1, WP_073093723.1, WP_073093824.1, WP_073097764.1, WP_084096917.1, WP_073094129.1, WP_073094253.1

Subsystem: Central Metabolism